(R,R)-butane-2,3-diol biosynthesis in Mycobacterium sherrisii

Class: Polyol metabolism. Proteins placed by automatic annotation (unreviewed entries).

Sub-pathway: (R,R)-butane-2,3-diol from pyruvate
Step 2 of 3: acetolactate decarboxylase (EC 4.1.1.5). Genes: BHQ21_09765 (A0A1E3SY95)
  (2S)-2-acetolactate + H(+) = (R)-acetoin + CO2 [RHEA:21580]
